Carbon fixation in photosynthetic organisms - Megasphaera stantonii
KEGG pathway meg00710
Organism: Megasphaera stantonii (Prokaryotes > Bacteria > other Bacillota > Megasphaera)
Projected from a reference pathway through KEGG orthologs, so not all of it need apply to this organism.
Class: Metabolism > Energy metabolism

Reductive pentose phosphate cycle (Calvin cycle) (module M00165, partly present):
1) CO2 + D-Ribulose 1,5-bisphosphate => 3-Phospho-D-glycerate. Reaction R00024. No gene is listed for this step.
2) 3-Phospho-D-glycerate => 3-Phospho-D-glyceroyl phosphate. ATP + 3-Phospho-D-glycerate <=> ADP + 3-Phospho-D-glyceroyl phosphate (R01512, EC 2.7.2.3). Catalysed by phosphoglycerate kinase: pgk (DKB62_03450).
3) 3-Phospho-D-glyceroyl phosphate => D-Glyceraldehyde 3-phosphate. D-Glyceraldehyde 3-phosphate + Orthophosphate + NAD+ <=> 3-Phospho-D-glyceroyl phosphate + NADH + H+ (R01061, EC 1.2.1.12). Catalysed by glyceraldehyde 3-phosphate dehydrogenase (phosphorylating): gap (DKB62_03465).
4) D-Glyceraldehyde 3-phosphate <=> Glycerone phosphate (R01015, EC 5.3.1.1). Catalysed by triosephosphate isomerase (TIM): DKB62_03445.
5) D-Glyceraldehyde 3-phosphate + Glycerone phosphate => D-Fructose 1,6-bisphosphate. D-Fructose 1,6-bisphosphate <=> Glycerone phosphate + D-Glyceraldehyde 3-phosphate (R01068, EC 4.1.2.13). Catalysed by fructose-bisphosphate aldolase, class II: fba (DKB62_01540).
6) D-Fructose 1,6-bisphosphate => D-Fructose 6-phosphate. D-Fructose 1,6-bisphosphate + H2O <=> D-Fructose 6-phosphate + Orthophosphate (R00762, EC 3.1.3.11). Catalysed by fructose-1,6-bisphosphatase II: glpX (DKB62_08725); fructose-1,6-bisphosphatase III: DKB62_03975.
7) D-Fructose 6-phosphate + D-Glyceraldehyde 3-phosphate <=> D-Erythrose 4-phosphate + D-Xylulose 5-phosphate (R01067, EC 2.2.1.1). Catalysed by transketolase: tkt (DKB62_08765), DKB62_10840, DKB62_10845, DKB62_11230, DKB62_11235.
8) D-Erythrose 4-phosphate + Glycerone phosphate => Sedoheptulose 1,7-bisphosphate. Sedoheptulose 1,7-bisphosphate <=> Glycerone phosphate + D-Erythrose 4-phosphate (R01829, EC 4.1.2.13). Catalysed by fructose-bisphosphate aldolase, class II: fba.
9) From the product of step 7: D-Erythrose 4-phosphate + D-Fructose 6-phosphate => Sedoheptulose 7-phosphate + D-Glyceraldehyde 3-phosphate. Reaction R08575. No gene is listed for this step.
10) From the product of step 8: Sedoheptulose 1,7-bisphosphate => Sedoheptulose 7-phosphate. Reaction R01845. No gene is listed for this step.
11) Sedoheptulose 7-phosphate + D-Glyceraldehyde 3-phosphate <=> D-Ribose 5-phosphate + D-Xylulose 5-phosphate (R01641, EC 2.2.1.1). Catalysed by transketolase: tkt, DKB62_10840, DKB62_10845, DKB62_11230, DKB62_11235.
12) D-Ribose 5-phosphate <=> D-Ribulose 5-phosphate (R01056, EC 5.3.1.6). Catalysed by ribose 5-phosphate isomerase B: rpiB (DKB62_03100).
13) From the product of step 11: D-Xylulose 5-phosphate => D-Ribulose 5-phosphate. D-Ribulose 5-phosphate <=> D-Xylulose 5-phosphate (R01529, EC 5.1.3.1). Catalysed by ribulose-phosphate 3-epimerase: DKB62_00425.
14) D-Ribulose 5-phosphate => D-Ribulose 1,5-bisphosphate. Reaction R01523. No gene is listed for this step.

Further reactions:
  Oxaloacetate => Phosphoenolpyruvate. ATP + Oxaloacetate <=> ADP + Phosphoenolpyruvate + CO2 (R00341, EC 4.1.1.49). Catalysed by phosphoenolpyruvate carboxykinase (ATP): pckA (DKB62_02735).
